A KEGG organism pathway
Organism: Edwardsiella sp. LADL05-105 (Prokaryotes > Bacteria > Enterobacteria > Edwardsiella)
Genes are placed on KEGG's reference pathway by orthology. The organism may not use every step.

[Reaction sequence 1 (genes listed for only part of it)]
(1) D-Glucose 1-phosphate => dTDP-glucose. dTTP + D-Glucose 1-phosphate <=> Diphosphate + dTDP-glucose (R02328, EC 2.7.7.24). Catalysed by glucose-1-phosphate thymidylyltransferase: rfbA (AAZ33_00400).
(2) dTDP-glucose => dTDP-4-oxo-6-deoxy-D-glucose. dTDP-glucose <=> dTDP-4-oxo-6-deoxy-D-glucose + H2O (R06513, EC 4.2.1.46). Catalysed by dTDP-glucose 4,6-dehydratase: rfbB (AAZ33_00395).
(3) dTDP-4-oxo-6-deoxy-D-glucose => dTDP-4-dehydro-beta-L-rhamnose. Reaction R06514. No gene is listed for this step.
(4) dTDP-4-dehydro-beta-L-rhamnose => dTDP-L-rhamnose. Reaction R02777. No gene is listed for this step.

The pathway described above: Polyketide sugar unit biosynthesis - Edwardsiella sp. LADL05-105
KEGG pathway edl00523
Class: Metabolism > Metabolism of terpenoids and polyketides
